EMBL GEMs Caenispirillum salinarum AK4: Butanoate metabolism
Organism: Caenispirillum salinarum AK4
3 reactions and 2 genes.
The model file names no subsystems; reactions are grouped by the subsystem or pathway that their identifiers have in BiGG, VMH, KEGG or MetaCyc, so a group may be only a fragment of its pathway.

- NAD+ + R Acetoin => H+ + NADH + Diacetyl in the cytosol. Acetoin dehydrogenase (EC 1.1.1.303), encoded by WP_009541439.1.
- NADP+ + R Acetoin => H+ + NADPH + Diacetyl in the cytosol. Acetoin dehydrogenase, encoded by WP_009541439.1.
- CO2 + H2O <=> H+ + Bicarbonate in the cytosol. HCO3 equilibration reaction (EC 4.2.1.1), encoded by WP_009539575.1 (can also be spontaneous).